Clusters of the STRING functional association network
Organism: Capsicum annuum

Peptidase M28 family, and Prenylcysteine methylesterase activity: T459_26872, T459_12174, T459_26969, T459_28798, T459_05020
Eukaryotic translation initiation factor 4F complex, and ISG15 antiviral mechanism: T459_33534, T459_22503, T459_25785, T459_26441, T459_27882, T459_31038, T459_04472, T459_00352, T459_33975, T459_17406, T459_30022, T459_30585, T459_31041, T459_22504, T459_22515, T459_24524, T459_18822, T459_18834, T459_18826, T459_18833, T459_18827, T459_19139, T459_19903, T459_17348, T459_07653, T459_09069, T459_11043, T459_07119, T459_00754, T459_02834, T459_03177, T459_03176, Pvr1
Plastid fission, and Wax synthase: T459_26172, T459_22357, T459_27218, T459_06147, T459_09543, T459_09412, T459_15506, T459_35375, T459_31787, T459_29098, T459_29100, T459_29740, T459_29743, T459_30121, T459_25452, T459_25504, T459_21179, T459_20856, T459_16236, T459_17729, T459_14120, T459_12609, T459_08992, T459_02319
Plastid fission: T459_26172, T459_22357, T459_27218, T459_06147, T459_09543, T459_09412, T459_31787, T459_30121, T459_25452, T459_21179, T459_20856, T459_16236, T459_14120, T459_08992, T459_02319
Plastid fission: T459_27218, T459_09543, T459_09412, T459_31787, T459_25452, T459_21179, T459_16236, T459_14120, T459_08992, T459_02319
Extrinsic component of plastid membrane, and phosphatidylinositol-4-phosphate binding: T459_27218, T459_09543, T459_09412, T459_25452, T459_21179
Eukaryotic translation initiation factor 4F complex, and ISG15 antiviral mechanism: T459_33534, T459_25785, T459_26441, T459_31038, T459_04472, T459_00352, T459_33975, T459_17406, T459_30022, T459_31041, T459_22515, T459_24524, T459_18822, T459_18834, T459_18826, T459_18833, T459_18827, T459_19903, T459_17348, T459_07653, T459_11043, T459_07119, T459_00754, T459_02834, T459_03177, T459_03176, Pvr1
Mixed, incl. Wax synthase, and Regulation of telomere maintenance: T459_15506, T459_29098, T459_29100, T459_29740, T459_29743, T459_25504, T459_17729
Eukaryotic translation initiation factor 4F complex, and PABP, RNA recognition motif 2: T459_33534, T459_25785, T459_26441, T459_31038, T459_04472, T459_33975, T459_17406, T459_22515, T459_24524, T459_18822, T459_18834, T459_18826, T459_18833, T459_19903, T459_17348, T459_07653, T459_00754, T459_02834, T459_03177, T459_03176, Pvr1
Eukaryotic translation initiation factor 4F complex, and PABP, RNA recognition motif 2: T459_33534, T459_25785, T459_26441, T459_31038, T459_04472, T459_33975, T459_24524, T459_18822, T459_18834, T459_18826, T459_17348, T459_07653, T459_00754, T459_03177, T459_03176, Pvr1
Magnesium-dependent protein serine/threonine phosphatase complex, and Serine/threonine-specific protein phosphatase/bis(5-nucleosyl)-tetraphosphatase: T459_34120, T459_02502, T459_22139, T459_32204, T459_24172, T459_24644, T459_03034, T459_03253, T459_27423, T459_07803, T459_17383, T459_17603, T459_05245, T459_04826, T459_09967, T459_08345, T459_09077, T459_02209, T459_34910, T459_14584, T459_13888, T459_01677, T459_15566, T459_34157, T459_16609, T459_17866, T459_19847, T459_20853, T459_35022, T459_34493, T459_32171, T459_30540, T459_30541, T459_31387, T459_31473, T459_26865, T459_27698, T459_27985, T459_28769, T459_25672, T459_26092, T459_22553, T459_23317, T459_21140, T459_21482, T459_15468, T459_16173, T459_17139, T459_18185, T459_10813, T459_04996, T459_06453, T459_07116, T459_01628, T459_01629, T459_02099
Eukaryotic translation initiation factor 4F complex: T459_26441, T459_04472, T459_33975, T459_24524, T459_18822, T459_17348, T459_07653, T459_00754, T459_03177, T459_03176, Pvr1
Magnesium-dependent protein serine/threonine phosphatase complex, and Serine/Threonine protein phosphatase PP2A-like: T459_32204, T459_24172, T459_24644, T459_03034, T459_03253, T459_27423, T459_17383, T459_17603, T459_05245, T459_04826, T459_09967, T459_08345, T459_09077, T459_02209, T459_34910, T459_14584, T459_13888, T459_01677, T459_15566, T459_34157, T459_17866, T459_19847, T459_20853, T459_35022, T459_34493, T459_32171, T459_30540, T459_30541, T459_31387, T459_31473, T459_26865, T459_27698, T459_27985, T459_28769, T459_25672, T459_26092, T459_22553, T459_23317, T459_21140, T459_21482, T459_15468, T459_17139, T459_18185, T459_10813, T459_04996, T459_06453, T459_07116, T459_01628, T459_01629, T459_02099
Magnesium-dependent protein serine/threonine phosphatase complex, and ERK/MAPK targets: T459_24172, T459_24644, T459_03034, T459_03253, T459_27423, T459_17383, T459_17603, T459_04826, T459_08345, T459_09077, T459_02209, T459_34910, T459_14584, T459_13888, T459_01677, T459_15566, T459_34157, T459_19847, T459_20853, T459_35022, T459_34493, T459_32171, T459_30540, T459_30541, T459_31387, T459_31473, T459_26865, T459_27698, T459_27985, T459_25672, T459_26092, T459_22553, T459_23317, T459_21140, T459_21482, T459_15468, T459_17139, T459_10813, T459_06453, T459_07116, T459_01629, T459_02099
CTLA4 inhibitory signaling, and Protein phosphatase 2A regulatory subunit PR55: T459_24172, T459_24644, T459_03034, T459_03253, T459_27423, T459_17383, T459_17603, T459_04826, T459_08345, T459_34910, T459_14584, T459_13888, T459_15566, T459_34157, T459_19847, T459_35022, T459_34493, T459_32171, T459_30540, T459_30541, T459_26865, T459_27698, T459_27985, T459_25672, T459_26092, T459_22553, T459_21482, T459_15468, T459_17139, T459_10813, T459_06453, T459_07116
Cyclin A/B1/B2 associated events during G2/M transition, and Protein phosphatase 2A, regulatory B subunit, B56: T459_24172, T459_24644, T459_03034, T459_03253, T459_27423, T459_17383, T459_17603, T459_08345, T459_34910, T459_14584, T459_13888, T459_15566, T459_34157, T459_35022, T459_34493, T459_32171, T459_30540, T459_30541, T459_26865, T459_27985, T459_25672, T459_22553, T459_21482, T459_15468, T459_17139, T459_10813, T459_06453
Cyclin A/B1/B2 associated events during G2/M transition: T459_24644, T459_03034, T459_03253, T459_27423, T459_17383, T459_17603, T459_34910, T459_14584, T459_13888, T459_34157, T459_35022, T459_34493, T459_30540, T459_30541, T459_26865, T459_27985, T459_25672, T459_21482, T459_17139, T459_10813
Cyclin A/B1/B2 associated events during G2/M transition: T459_03034, T459_03253, T459_27423, T459_17383, T459_17603, T459_13888, T459_34157, T459_35022, T459_34493, T459_30540, T459_26865, T459_10813
Protein phosphatase 2A regulatory subunit PR55, and PP2A regulatory subunit B, EF-hand domain: T459_27423, T459_17383, T459_17603, T459_13888, T459_35022
Eukaryotic initiation factor 4E, and Initiation factor 4G: T459_26441, T459_04472, T459_00754, T459_03177, T459_03176, Pvr1
Protein phosphatase 4 complex, and Serine/Threonine protein phosphatase PP2A-like: T459_09077, T459_20853, T459_31387, T459_23317, T459_21140, T459_02099
Mixed, incl. SIT4 phosphatase-associated protein, and TAP42-like family: T459_32204, T459_09967, T459_17866, T459_28769, T459_18185, T459_01628
Serine-threonine protein phosphatase, N-terminal, and ApaG domain: T459_34120, T459_02502, T459_22139, T459_07803, T459_16609, T459_16173
Serine/threonine protein phosphatase, BSU1, and Protein phosphatase inhibitor activity: T459_13789, T459_16736, T459_34453, T459_33224, T459_34132, T459_27670, T459_28502, T459_22481, T459_13705, T459_14448, T459_09254, T459_01854
Serine/threonine protein phosphatase, BSU1, and Negative regulation of phosphatase activity: T459_34453, T459_34132, T459_13705, T459_09254, T459_01854
Centrosome localization, and E2F mediated regulation of DNA replication: T459_02954, T459_08569, T459_13980, T459_28101, T459_26468
Biosynthesis of maresins: T459_34955, T459_33705, T459_15412, T459_15404, T459_15396
Biosynthesis of maresins: T459_34934, T459_19707, T459_15399, T459_15406, T459_05675
Methyltransferase FkbM, and Epoxide hydrolase-like: T459_24469, T459_27181, T459_27180, T459_27182, T459_24980
delta4-3-oxosteroid 5beta-reductase activity: T459_33784, T459_01348, T459_01345, T459_01583, T459_03534
Regulation of salicylic acid mediated signaling pathway: T459_15384, T459_15390, T459_15583, T459_15587, T459_15580, T459_15596, T459_09440
Mixed, incl. Rejection of pollen from other species, and Protein phosphatase 1 binding: T459_03201, T459_32332, T459_15393, T459_08638, T459_09458
Ankyrin repeat: T459_31924, T459_03783, T459_33708, T459_31141, T459_21290, T459_03453, T459_28206, T459_31197, T459_26098, T459_18770, T459_04106, T459_07128, T459_07139, T459_14213, T459_14893, T459_16801, T459_18059, T459_34911, T459_34241, T459_34266, T459_33842, T459_33843, T459_29178, T459_27758, T459_26005, T459_26356, T459_22493, T459_22932, T459_23032, T459_21615, T459_15758, T459_16851, T459_14916, T459_15395, T459_15360, T459_15386, T459_15410, T459_15582, T459_15585, T459_15577, T459_15592, T459_15578, T459_15591, T459_15600, T459_15589, T459_12732, T459_07483, T459_08388, T459_08389, T459_08509, T459_09321, T459_09446, T459_09641, T459_09908, T459_06441, T459_03200, T459_03427
Ankyrin repeat: T459_31924, T459_03783, T459_33708, T459_31141, T459_21290, T459_03453, T459_28206, T459_31197, T459_26098, T459_18770, T459_04106, T459_07128, T459_07139, T459_14213, T459_14893, T459_16801, T459_18059, T459_34911, T459_34241, T459_34266, T459_33842, T459_29178, T459_27758, T459_26005, T459_26356, T459_22493, T459_22932, T459_23032, T459_21615, T459_15758, T459_16851, T459_14916, T459_15360, T459_15386, T459_15410, T459_15582, T459_15577, T459_15578, T459_15591, T459_15600, T459_15589, T459_12732, T459_07483, T459_08388, T459_08389, T459_08509, T459_09321, T459_09446, T459_09641, T459_09908, T459_06441, T459_03427
Ankyrin repeat: T459_31924, T459_03783, T459_33708, T459_31141, T459_21290, T459_03453, T459_28206, T459_26098, T459_18770, T459_04106, T459_07128, T459_07139, T459_14213, T459_16801, T459_18059, T459_34241, T459_34266, T459_33842, T459_26005, T459_26356, T459_22493, T459_22932, T459_23032, T459_21615, T459_15758, T459_16851, T459_14916, T459_15360, T459_15386, T459_15410, T459_15582, T459_15577, T459_15578, T459_15591, T459_15600, T459_15589, T459_07483, T459_08388, T459_08389, T459_08509, T459_09321, T459_09446, T459_09641, T459_09908, T459_06441, T459_03427
Ankyrin repeat: T459_03783, T459_33708, T459_31141, T459_03453, T459_28206, T459_26098, T459_18770, T459_04106, T459_07128, T459_07139, T459_14213, T459_16801, T459_18059, T459_34241, T459_34266, T459_26005, T459_22493, T459_22932, T459_23032, T459_21615, T459_15758, T459_16851, T459_14916, T459_15360, T459_15386, T459_15582, T459_15577, T459_15578, T459_15591, T459_15589, T459_07483, T459_08388, T459_08509, T459_09321, T459_09641, T459_09908, T459_03427
Mixed, incl. Rejection of pollen from other species, and Cell-cell recognition: T459_03783, T459_31141, T459_18770, T459_04106, T459_16801, T459_18059, T459_34241, T459_22493, T459_23032, T459_15758, T459_14916, T459_15386, T459_15582, T459_15577, T459_15591, T459_15589, T459_07483, T459_08509, T459_09321, T459_03427
Mostly uncharacterized, incl. Cell-cell recognition, and Rejection of pollen from other species: T459_03783, T459_18770, T459_04106, T459_16801, T459_18059, T459_22493, T459_15758, T459_15582, T459_15591, T459_07483, T459_09321
Ankyrin repeat: T459_04106, T459_16801, T459_22493, T459_15758, T459_15582, T459_09321
Mixed, incl. Rejection of pollen from other species, and MSP (Major sperm protein) domain: T459_23032, T459_15386, T459_15589, T459_08509, T459_03427
